Organism: Rattus norvegicus (translated from human by orthology)

Regulation collected from pathway and interaction resources:
A6K0T7 induces transcription of [this gene product] [SIGNOR, TRRUST, DoRothEA confidence D; PMID 21132541]

Target: Atp6v0e1
Identifier: A0A8I6G5C9